DNA replication in Paenibacillus mucilaginosus 3016

Class: Genetic information processing. Proteins placed by automatic annotation (unreviewed entries).

Member: ribonucleoside-diphosphate reductase (EC 1.17.4.1). Genes: PM3016_6461 (H6NIM2), PM3016_6464 (H6NIM5)
  a 2'-deoxyribonucleoside 5'-diphosphate + [thioredoxin]-disulfide + H2O = a ribonucleoside 5'-diphosphate + [thioredoxin]-dithiol [RHEA:23252]
